Organism: Cenchrus purpureus
Source: MapMan bin assignment (PLAZA 5.0)

Class-CCD1 cleavage dioxygenase (2):
GWHGAORA063926 GWHGAORA065030

Class-CCD4 cleavage dioxygenase (2):
GWHGAORA024943, GWHGAORA060380

Zaxinone synthase (3):
GWHGAORA008515, GWHGAORA017237, GWHGAORA053511

MapMan bin: Secondary metabolism > terpenoids > carotenoid biosynthesis > apocarotenoids
Identifier: 9.1.6.3
Parent bin: Secondary metabolism > terpenoids > carotenoid biosynthesis
Child terms with annotated genes: Secondary metabolism > terpenoids > carotenoid biosynthesis > apocarotenoids > class-CCD1 carotenoid cleavage dioxygenase (2); Secondary metabolism > terpenoids > carotenoid biosynthesis > apocarotenoids > class-CCD4 carotenoid cleavage dioxygenase (2); Secondary metabolism > terpenoids > carotenoid biosynthesis > apocarotenoids > zaxinone synthase (ZAS) (3)
